Organism: Coprothermobacter proteolyticus DSM 5265. Proteins placed by automatic annotation (unreviewed entries).

Member: thymidylate synthase (FAD) (EC 2.1.1.148). Genes: thyX (COPRO5265_0833, B5Y8S4)
  dUMP + (6R)-5,10-methylene-5,6,7,8-tetrahydrofolate + NADPH + H(+) = dTMP + (6S)-5,6,7,8-tetrahydrofolate + NADP(+) [RHEA:29043]

Pathway: dTTP biosynthesis (pyrimidine metabolism) in Coprothermobacter proteolyticus DSM 5265.
